Glycolysis in Streptomyces violaceoruber

Class: Carbohydrate degradation. Proteins placed by automatic annotation (unreviewed entries).

Sub-pathway: D-glyceraldehyde 3-phosphate and glycerone phosphate from D-glucose
Step 2 of 4: glucose-6-phosphate isomerase (EC 5.3.1.9). Genes: pgi (B1H20_06560, A0A1V0U7B4)
  alpha-D-glucose 6-phosphate = beta-D-fructose 6-phosphate [RHEA:11816]
Step 3 of 4: 6-phosphofructokinase (EC 2.7.1.11). Genes: pfkA (B1H20_03000, A0A1V0U5I6), pfkA (B1H20_25510, A0A1V0UGW3)
  beta-D-fructose 6-phosphate + ATP = beta-D-fructose 1,6-bisphosphate + ADP + H(+) [RHEA:16109]
Step 4 of 4: fructose-bisphosphate aldolase (EC 4.1.2.13). Genes: B1H20_15645 (A0A1V0UC37)
  beta-D-fructose 1,6-bisphosphate = D-glyceraldehyde 3-phosphate + dihydroxyacetone phosphate [RHEA:14729]

Sub-pathway: D-glyceraldehyde 3-phosphate from glycerone phosphate
Step 1 of 1: triose-phosphate isomerase (EC 5.3.1.1). Genes: tpiA (B1H20_06575, A0A1V0U7K1)
  D-glyceraldehyde 3-phosphate = dihydroxyacetone phosphate [RHEA:18585]

Sub-pathway: pyruvate from D-glyceraldehyde 3-phosphate
Step 2 of 5: phosphoglycerate kinase (EC 2.7.2.3). Genes: pgk (B1H20_06580, A0A1V0U7L8)
  (2R)-3-phosphoglycerate + ATP = (2R)-3-phospho-glyceroyl phosphate + ADP [RHEA:14801]
Step 3 of 5: phosphoglycerate mutase (2,3-diphosphoglycerate-dependent) (EC 5.4.2.11); phosphoglycerate mutase (2,3-diphosphoglycerate-independent) (EC 5.4.2.12). Genes: gpmA (B1H20_19245, A0A1V0UDS7)
  (2R)-2-phosphoglycerate = (2R)-3-phosphoglycerate [RHEA:15901]
Step 4 of 5: phosphopyruvate hydratase (EC 4.2.1.11). Genes: eno (B1H20_01030, A0A1V0U596), eno (B1H20_12640, A0A1V0UAM8)
  (2R)-2-phosphoglycerate = phosphoenolpyruvate + H2O [RHEA:10164]
Step 5 of 5: pyruvate kinase (EC 2.7.1.40). Genes: B1H20_06850 (A0A1V0U7C7), B1H20_25495 (A0A1V0UGK8)
  pyruvate + ATP = phosphoenolpyruvate + ADP + H(+) [RHEA:18157]
